7-cyano-7-deazaguanine biosynthesis in Micromonospora inositola

Class: Purine metabolism. Proteins placed by automatic annotation (unreviewed entries).

Member: 6-carboxytetrahydropterin synthase (EC 4.1.2.50). Genes: GA0070613_4208 (A0A1C5J8B0)
  7,8-dihydroneopterin 3'-triphosphate + H2O = 6-carboxy-5,6,7,8-tetrahydropterin + triphosphate + acetaldehyde + 2 H(+) [RHEA:27966]
